L-kynurenine degradation in Cupriavidus taiwanensis LMG 19424

Class: Amino-acid degradation. Proteins placed by automatic annotation (unreviewed entries).

Sub-pathway: L-alanine and anthranilate from L-kynurenine
Step 1 of 1: kynureninase (EC 3.7.1.3). Genes: kynU (RALTA_A2304, B3R5Q2)
  L-kynurenine + H2O = anthranilate + L-alanine + H(+) [RHEA:16813]
  3-hydroxy-L-kynurenine + H2O = 3-hydroxyanthranilate + L-alanine + H(+) [RHEA:25143]
